Nitrate reduction (assimilation) in Ahrensia marina

Class: Nitrogen metabolism. Proteins placed by automatic annotation (unreviewed entries).

Other members. Genes: SU32_04350 (A0A0N0E865)
